AGORA2 Gracilibacillus timonensis CSUR P2481: Terpenoid backbone biosynthesis
Organism: Gracilibacillus timonensis CSUR P2481
14 reactions and 12 genes.
Reactions are grouped by the subsystem they have in other AGORA2 strains.

- Glyceraldehyde 3-phosphate + H+ + Pyruvate => CO2 + 1-deoxy-D-xylulose 5-phosphate in the cytoplasm. 1-deoxy-D-xylulose 5-phosphate synthase (EC 4.1.3.37), encoded by BN6556_RS15315.
- 1-deoxy-D-xylulose 5-phosphate + H+ + NADPH <=> 2-C-methyl-D-erythritol 4-phosphate + NADP+ in the cytoplasm. 1-deoxy-D-xylulose reductoisomerase, reversible (EC 1.1.1.267), encoded by BN6556_RS17230.
- 2-C-methyl-D-erythritol 4-phosphate + CTP + H+ => 4-(cytidine 5-diphospho)-2-C-methyl-D-erythritol + Diphosphate in the cytoplasm. 2-C-methyl-D-erythritol 4-phosphate cytidylyltransferase (EC 2.7.7.60), encoded by BN6556_RS07330.
- 4-(cytidine 5-diphospho)-2-C-methyl-D-erythritol + ATP => 2-phospho-4-(cytidine 5-diphospho)-2-C-methyl-D-erythritol + ADP + H+ in the cytoplasm. 4-(cytidine 5-diphospho)-2-C-methyl-D-erythritol kinase (EC 2.7.1.148), encoded by BN6556_RS00445.
- 2-phospho-4-(cytidine 5-diphospho)-2-C-methyl-D-erythritol => 2-C-methyl-D-erythritol 2,4-cyclodiphosphate + CMP in the cytoplasm. 2-C-methyl-D-erythritol 2,4-cyclodiphosphate synthase (EC 4.6.1.12), encoded by BN6556_RS07335.
- 2-C-methyl-D-erythritol 2,4-cyclodiphosphate + NADH => 1-hydroxy-2-methyl-2-(E)-butenyl 4-diphosphate + H2O + NAD+ in the cytoplasm. 2C-methyl-D-erythritol 2,4 cyclodiphosphate dehydratase (EC 1.17.7.1), no gene assigned.
- 1-hydroxy-2-methyl-2-(E)-butenyl 4-diphosphate + H+ + NADH => Dimethylallyl diphosphate + H2O + NAD+ in the cytoplasm. 1-hydroxy-2-methyl-2-(E)-butenyl 4-diphosphate reductase (dmpp) (EC 1.17.1.2), encoded by BN6556_RS14955.
- 1-hydroxy-2-methyl-2-(E)-butenyl 4-diphosphate + H+ + NADPH => H2O + Isopentenyl diphosphate + NADP+ in the cytoplasm. isopentenyl-diphosphateNAD(P)+ oxidoreductase (EC 1.17.1.2), encoded by BN6556_RS14955.
- 2-trans,6-trans,10-trans-geranylgeranyl diphosphate(3-) + Isopentenyl diphosphate => all-trans-Pentaprenyl diphosphate + Diphosphate in the cytoplasm. geranylgeranyltranstransferase (EC 2.5.1.81), encoded by BN6556_RS21200 or BN6556_RS15770 or BN6556_RS12620 or BN6556_RS12625 or BN6556_RS15760.
- Isopentenyl diphosphate + all-trans-Pentaprenyl diphosphate => all-trans-Hexaprenyl diphosphate + Diphosphate in the cytoplasm. trans-pentaprenyltranstransferase (EC 2.5.1.90), encoded by BN6556_RS21200 or BN6556_RS12620 or BN6556_RS15770 or BN6556_RS12625 or BN6556_RS15760.
- all-trans-Hexaprenyl diphosphate + Isopentenyl diphosphate => all-trans-Heptaprenyl diphosphate + Diphosphate in the cytoplasm. trans-hexaprenyltranstransferase (EC 2.5.1.30), encoded by BN6556_RS21200 or ((BN6556_RS12620 or BN6556_RS15770) and (BN6556_RS12625 or BN6556_RS15760)).
- 7 Isopentenyl diphosphate + trans,trans,cis-Geranylgeranyl diphosphate => 7 Diphosphate + Undecaprenyl diphosphate in the cytoplasm. di-trans,poly-cis-Decaprenyl-diphosphate:isopentenyl-diphosphate (EC 2.5.1.31), no gene assigned.
- Farnesyl diphosphate + 4 Isopentenyl diphosphate => all-trans-Heptaprenyl diphosphate + 4 Diphosphate in the cytoplasm. prenyl transferase (EC 2.5.1.30), encoded by BN6556_RS12620 or BN6556_RS15770 or BN6556_RS12625 or BN6556_RS15760.
- ATP + 1-deoxy-D-xylulose => ADP + 1-deoxy-D-xylulose 5-phosphate + H+ in the cytoplasm. 1-Deoxy-D-xylulose kinase (EC 2.7.1), encoded by BN6556_RS12990.

Genes: BN6556_RS00445, BN6556_RS14955, BN6556_RS17230, BN6556_RS15315, BN6556_RS12990, BN6556_RS21200, BN6556_RS15770, BN6556_RS12620, BN6556_RS12625, BN6556_RS15760, BN6556_RS07335, BN6556_RS07330